Ovarian steroidogenesis - Echinops telfairi (small Madagascar hedgehog)
KEGG pathway etf04913
Organism: Echinops telfairi (small Madagascar hedgehog) (Eukaryotes > Animals > Mammals > other Eutheria)
Genes are placed on KEGG's reference pathway by orthology. The organism may not use every step.
Class: Organismal Systems > Endocrine system

The ovarian steroids, 17-beta estradiol (E2) and progesterone (P4), are critical for normal uterine function, establishment and maintenance of pregnancy, and mammary gland development. Furthermore, the local effects that are essential for normal ovarian physiology are dependent on the endocrine, paracrine, and autocrine actions of E2, P4, and androgens. In most mammals (including humans and mice), ovarian steroidogenesis occurs according to the two-cell/two-gonadotropin theory. This theory describes how granulosa and theca cells work together to make the ovarian steroids. Theca cells respond to LH signaling by increasing the expression of enzymes necessary for the conversion of cholesterol to androgens, such as androstenedione (A) and testosterone (T). Granulosa cells respond to FSH signaling by increasing the expression of enzymes necessary for the conversion of theca-derived androgens into estrogens (E2 and estrone).

[Interactions and regulation (reference wiring, genes placed by orthology)]
* CGA/LHB activates LHCGR.
* LHCGR activates 101650626 [GNAS]/101654894 [GNAS].
* 101650626 [GNAS]/101654894 [GNAS] activates ADCY1 group (ADCY1, ADCY2, ADCY3, ADCY4, ADCY5, ADCY6, ADCY7, ADCY8, ADCY9) and PLA2G4E group (PLA2G4E, PLA2G4D, PLA2G4F, PLA2G4A).
* ADCY1 group activates 3',5'-Cyclic AMP.
* 3',5'-Cyclic AMP activates PRKACA/PRKACB, PLA2G4E group and 101649884 [ACOT1_2_4] group (101649884 [ACOT1_2_4], 101650194 [ACOT1_2_4], 101650503 [ACOT1_2_4], 105978965 [ACOT1_2_4]).
* PRKACA/PRKACB indirectly induces expression of STAR, 101641397 [CYP17A] and HSD3B1.
* INS activates INSR.
* IGF1 activates IGF1R.
* CGA/FSHB activates FSHR.
* FSHR activates 101650626 [GNAS]/101654894 [GNAS].
* PRKACA/PRKACB indirectly induces expression of 101657950 [CYP19A], HSD17B2/101653259 [AKR1C3]/101653576 [AKR1C3] and HSD17B1/HSD17B7.

[Genes]
* HSD17B1 (101662577): 17-beta-hydroxysteroid dehydrogenase type 1 [K00044; EC 1.1.1.62]
* HSD3B1 (101663671): 3 beta-hydroxysteroid dehydrogenase/Delta 5-->4-isomerase type 1 [K00070; EC 1.1.1.145, 5.3.3.1]
* ALOX5 (101653110): polyunsaturated fatty acid 5-lipoxygenase [K00461; EC 1.13.11.34]
* 101660280: cholesterol side-chain cleavage enzyme, mitochondrial [K00498; EC 1.14.15.6]
* 101641397: steroid 17-alpha-hydroxylase/17,20 lyase [K00512; EC 1.14.14.19, 1.14.14.32]
* 101649884: acyl-coenzyme A thioesterase 1 isoform X1 [K01068; EC 3.1.2.2]
* 101650194: LOW QUALITY PROTEIN: acyl-coenzyme A thioesterase 1 [K01068; EC 3.1.2.2]
* 101650503: acyl-coenzyme A thioesterase 1-like [K01068; EC 3.1.2.2]
* 105978965: LOW QUALITY PROTEIN: peroxisomal succinyl-coenzyme A thioesterase-like [K01068; EC 3.1.2.2]
* 101653259: aldo-keto reductase family 1 member C1-like isoform X2 [K04119; EC 1.1.1.51, 1.1.1.188, 1.1.1.213, 1.1.1.357]
* 101653576: prostaglandin-E(2) 9-reductase-like [K04119; EC 1.1.1.51, 1.1.1.188, 1.1.1.213, 1.1.1.357]
* FSHR (101639816): follicle stimulating hormone receptor [K04247]
* LHCGR (101639820): lutropin-choriogonadotropic hormone receptor [K04248]
* PRKACA (101645802): cAMP-dependent protein kinase catalytic subunit alpha isoform X2 [K04345; EC 2.7.11.11]
* PRKACB (101649991): cAMP-dependent protein kinase catalytic subunit beta isoform X1 [K04345; EC 2.7.11.11]
* INS (101641705): insulin [K04526]
* INSR (101657077): insulin receptor [K04527; EC 2.7.10.1]
* 101650626: neuroendocrine secretory protein 55 [K04632]
* 101654894: guanine nucleotide-binding protein G(s) subunit alpha [K04632]
* IGF1R (101643319): insulin-like growth factor 1 receptor [K05087; EC 2.7.10.1]
* FSHB (101644371): follitropin subunit beta [K05250]
* IGF1 (101644114): insulin-like growth factor I isoform X2 [K05459]
* BMP15 (101657649): bone morphogenetic protein 15 [K05498]
* 101661225: cytochrome P450 1A1 [K07408; EC 1.14.14.1]
* 101642387: cytochrome P450 1B1 [K07410; EC 1.14.14.1]
* 101644960: cytochrome P450 2J2-like [K07418; EC 1.14.14.1, 1.14.14.73, 1.14.14.74, 1.14.14.75]
* 101645270: cytochrome P450 2J2-like [K07418; EC 1.14.14.1, 1.14.14.73, 1.14.14.74, 1.14.14.75]
* 101645590: cytochrome P450 2J2-like [K07418; EC 1.14.14.1, 1.14.14.73, 1.14.14.74, 1.14.14.75]
* 101657950: aromatase isoform X1 [K07434; EC 1.14.14.14]
* ADCY1 (101661014): adenylate cyclase type 1 [K08041; EC 4.6.1.1]
* ADCY2 (101645045): adenylate cyclase type 2 [K08042; EC 4.6.1.1]
* ADCY3 (101646509): adenylate cyclase type 3 [K08043; EC 4.6.1.1]
* ADCY4 (101644952): adenylate cyclase type 4 isoform X1 [K08044; EC 4.6.1.1]
* ADCY5 (101646822): adenylate cyclase type 5 [K08045; EC 4.6.1.1]
* ADCY6 (101650470): adenylate cyclase type 6 isoform X1 [K08046; EC 4.6.1.1]
* ADCY7 (101640587): LOW QUALITY PROTEIN: adenylate cyclase type 7 [K08047; EC 4.6.1.1]
* ADCY8 (101652236): adenylate cyclase type 8 isoform X1 [K08048; EC 4.6.1.1]
* ADCY9 (101662031): adenylate cyclase type 9 [K08049; EC 4.6.1.1]
* LHB (101647450): lutropin subunit beta [K08521]
* CGA (101640405): glycoprotein hormones alpha chain [K08522]
* PTGS2 (101653785): prostaglandin G/H synthase 2 [K11987; EC 1.14.99.1]
* LDLR (101646129): low-density lipoprotein receptor [K12473]
* HSD17B2 (101643607): 17-beta-hydroxysteroid dehydrogenase type 2 [K13368; EC 1.1.1.62, 1.1.1.239]
* HSD17B7 (101663414): 3-keto-steroid reductase/17-beta-hydroxysteroid dehydrogenase 7 isoform X1 [K13373; EC 1.1.1.62, 1.1.1.270]
* SCARB1 (101651490): scavenger receptor class B member 1 isoform X1 [K13885]
* PLA2G4E (101643951): cytosolic phospholipase A2 epsilon isoform X1 [K16342; EC 3.1.1.4]
* PLA2G4D (101644594): cytosolic phospholipase A2 delta [K16342; EC 3.1.1.4]
* PLA2G4F (101645229): cytosolic phospholipase A2 zeta [K16342; EC 3.1.1.4]
* PLA2G4A (101653474): cytosolic phospholipase A2 [K16342; EC 3.1.1.4]
* BMP6 (101654643): bone morphogenetic protein 6 [K16620]
* STAR (101647780): steroidogenic acute regulatory protein, mitochondrial [K16931]
